Pathway: Vasopressin-regulated water reabsorption - Panthera tigris altaica (Amur tiger)
KEGG pathway ptg04962
Organism: Panthera tigris altaica (Amur tiger) (Eukaryotes > Animals > Mammals > Carnivora)
Derived from the reference map by orthology, which does not show that the pathway is active here.
Class: Organismal Systems > Excretory system

[Interactions and regulation (reference wiring, genes placed by orthology)]
* VAMP2 binds STX4.
* GNAS activates ADCY6/ADCY3/ADCY9.
* ADCY6/ADCY3/ADCY9 activates 3',5'-Cyclic AMP.
* 3',5'-Cyclic AMP activates PRKACA/PRKACB.
* PRKACA/PRKACB activates ARHGDIG/ARHGDIB/ARHGDIA and CREB1 group (CREB1, CREB3L2, CREB3L1, CREB3, CREB3L4, CREB3L3, CREB5).
* PRKACA/PRKACB activates AQP2 by phosphorylation.
* CREB1 group induces expression of AQP2.

[Genes]
* PRKACA (102948983): protein kinase cAMP-activated catalytic subunit alpha [K04345; EC 2.7.11.11]
* PRKACB (102972158): protein kinase cAMP-activated catalytic subunit beta [K04345; EC 2.7.11.11]
* GNAS (102964541): GNAS complex locus [K04632]
* DCTN1 (102961867): dynactin subunit 1 [K04648]
* CREB1 (102971333): cAMP responsive element binding protein 1 [K05870]
* NSF (102966575): N-ethylmaleimide sensitive factor, vesicle fusing ATPase [K06027; EC 3.6.4.6]
* RAB5A (102956448): RAB5A, member RAS oncogene family [K07887]
* RAB5B (102960245): RAB5B, member RAS oncogene family [K07888]
* RAB5C (102956967): RAB5C, member RAS oncogene family [K07889]
* RAB11A (102968674): RAB11A, member RAS oncogene family [K07904]
* RAB11B (102969688): RAB11B, member RAS oncogene family [K07905]
* ADCY3 (102952000): adenylate cyclase 3 [K08043; EC 4.6.1.1]
* ADCY6 (102949044): adenylate cyclase 6 [K08046; EC 4.6.1.1]
* ADCY9 (102969003): adenylate cyclase 9 [K08049; EC 4.6.1.1]
* CREB5 (102972337): cAMP responsive element binding protein 5 [K09047]
* CREB3L2 (102949496): cAMP responsive element binding protein 3 like 2 [K09048]
* CREB3L1 (102949885): cAMP responsive element binding protein 3 like 1 [K09048]
* CREB3 (102950730): cAMP responsive element binding protein 3 [K09048]
* CREB3L4 (102954009): cAMP responsive element binding protein 3 like 4 [K09048]
* CREB3L3 (102956516): cAMP responsive element binding protein 3 like 3 [K09048]
* AQP2 (102964277): aquaporin-2 [K09865]
* AQP4 (102961822): aquaporin-4 [K09866]
* AQP3 (102971757): aquaporin-3 [K09876]
* DYNC1H1 (102967845): dynein cytoplasmic 1 heavy chain 1 [K10413]
* DYNC2H1 (102950535): dynein cytoplasmic 2 heavy chain 1 [K10414]
* DYNC1I2 (102962682): dynein cytoplasmic 1 intermediate chain 2 [K10415]
* DYNC1I1 (102965078): dynein cytoplasmic 1 intermediate chain 1 [K10415]
* DYNC1LI1 (102960387): dynein cytoplasmic 1 light intermediate chain 1 [K10416]
* DYNC1LI2 (102966864): dynein cytoplasmic 1 light intermediate chain 2 [K10416]
* DYNC2LI1 (102952337): dynein cytoplasmic 2 light intermediate chain 1 [K10417]
* DYNLL2 (102951286): dynein light chain LC8-type 2 [K10418]
* DYNLL1 (102954979): dynein light chain LC8-type 1 [K10418]
* DCTN2 (102952303): dynactin subunit 2 [K10424]
* DCTN4 (102956992): dynactin subunit 4 [K10426]
* DCTN5 (102957792): dynactin subunit 5 [K10427]
* DCTN6 (102966889): dynactin subunit 6 [K10428]
* ARHGDIG (102950718): Rho GDP dissociation inhibitor gamma [K12462]
* ARHGDIB (102961767): Rho GDP dissociation inhibitor beta [K12462]
* ARHGDIA (102972157): Rho GDP dissociation inhibitor alpha [K12462]
* STX4 (102962956): syntaxin 4 [K13502]
* VAMP2 (102956960): vesicle associated membrane protein 2 [K13504]
